# Protein biosynthesis > translation elongation > eEF2 mRNA-translocation factor activity

Organism: Lolium perenne
Source: MapMan bin assignment (PLAZA 5.0)

Protein biosynthesis > translation elongation > eEF2 mRNA-translocation factor activity > mRNA-translocation factor (eEF2) (3):
- V3.Lp_chr3_0G13830
- V3.Lp_chr6_0G3760
- V3.Lp_chr4_0G2060

Protein biosynthesis > translation elongation > eEF2 mRNA-translocation factor activity > regulatory eEF2 diphthamide-modification (6):
V3.Lp_chr4_0G10314, V3.Lp_chr4_0G20578, V3.Lp_chr4_0G3882, V3.Lp_chr5_0G14412, V3.Lp_chr6_0G19914, V3.Lp_chr7_0.1G3646

Identifier: 17.5.2
Parent bin: Protein biosynthesis > translation elongation
Child terms with annotated genes: Protein biosynthesis > translation elongation > eEF2 mRNA-translocation factor activity > mRNA-translocation factor (eEF2) (3); Protein biosynthesis > translation elongation > eEF2 mRNA-translocation factor activity > regulatory eEF2 diphthamide-modification (6)
